One subsystem of EMBL GEMs Corynebacterium terpenotabidum Y 11, a genome-scale metabolic model of Corynebacterium terpenotabidum Y 11: 4 reactions and 1 gene.
The model file names no subsystems; reactions are grouped by the subsystem or pathway that their identifiers have in BiGG, VMH, KEGG or MetaCyc, so a group may be only a fragment of its pathway.

reaction | equation | compartment | EC | gene rule | PMID
3-oxoadipate enol-lactone hydrolase | H2O + 5-Oxo-4,5-dihydrofuran-2-acetate => H+ + 3-Oxoadipate | cytosol | 3.1.1.24 | WP_020440715.1 | -
3-oxoadipate CoA-transferase | Succinyl-CoA + 3-Oxoadipate => 3-Oxoadipyl-CoA + Succinate | cytosol | 2.8.3.6 | - | -
Protocatechuate 3 4 dioxygenase | O2 + 3,4-Dihydroxybenzoate => 2 H+ + Cis,cis-Butadiene-1,2,4-tricarboxylate | cytosol | 1.13.11.3 | - | -
MUCCY kt | H+ + Cis,cis-Butadiene-1,2,4-tricarboxylate => 4-Carboxymuconolactone | cytosol | 5.5.1.2 | - | -

Subsystem: Aromatic Compounds Degradation, B Ketoadipate pathway